Aromatic Compound degradation in Intrasporangium calvum DSM 43043
Subsystem of EMBL GEMs Intrasporangium calvum DSM 43043, a genome-scale metabolic model of Intrasporangium calvum DSM 43043. It holds 4 reactions and 2 genes.
The model file names no subsystems; reactions are grouped by the subsystem or pathway that their identifiers have in BiGG, VMH, KEGG or MetaCyc, so a group may be only a fragment of its pathway.

reaction | equation | compartment | EC | gene rule | PMID
Benzaldehyde dehydrogenase | H2O + NAD+ + Benzaldehyde => 2 H+ + NADH + Benzoate | cytosol | 1.2.1.29 | WP_013492310.1 | -
Succinyl:benzoate CoA transferase | 4 H+ + Succinyl-CoA + Benzoate <=> Succinate + Benzoyl-CoA | cytosol | - | WP_013491490.1 | -
Succinyl:4-hydroxybenzoate CoA transferase | 4-Hydroxybenzoate + Succinyl-CoA <=> Succinate + 4 hydroxybenoyl CoA | cytosol | - | WP_013491490.1 | -
VNDH 2 | H2O + NAD+ + 4-Hydroxybenzaldehyde => 4-Hydroxybenzoate + 2 H+ + NADH | cytosol | 1.2.1.64 | WP_013492310.1 | -